A pathway in Pan troglodytes.

How the pathway is wired:
- EDN1 leads to (EDNRB, EDNRA)
- (EDNRB, EDNRA) leads to PLA2G4A (dashed line)
- Cell Membrane Phospholipids leads to Arachidonic Acid (catalysed by PLA2G4A; inhibited by (ANXA5, ANXA8, ANXA4, ANXA3, ANXA1, ANXA6 (CCDC69), ANXA2), SCGB1A1)
- Arachidonic Acid + Cortisol leads to Prostaglandin H2 (promoted by (PTGS2, PTGS1))
- Prostaglandin H2 leads to PGI2 (promoted by (PTGIS, PTGDS, TBXAS1, HPGDS, PTGES, AKR1B1, AKR1C3, CBR1, AKR1C1, AKR1C2))
- Prostaglandin H2 leads to TXA2 (promoted by (PTGIS, PTGDS, TBXAS1, HPGDS, PTGES, AKR1B1, AKR1C3, CBR1, AKR1C1, AKR1C2))
- Prostaglandin H2 leads to PGE2 (promoted by (PTGIS, PTGDS, TBXAS1, HPGDS, PTGES, AKR1B1, AKR1C3, CBR1, AKR1C1, AKR1C2))
- Prostaglandin H2 leads to PGF2a (promoted by (PTGIS, PTGDS, TBXAS1, HPGDS, PTGES, AKR1B1, AKR1C3, CBR1, AKR1C1, AKR1C2))
- Prostaglandin H2 leads to PGD2 (promoted by (PTGIS, PTGDS, TBXAS1, HPGDS, PTGES, AKR1B1, AKR1C3, CBR1, AKR1C1, AKR1C2))
- PGI2 leads to Inactive Metabolites (promoted by HPGD)
- TXA2 leads to Inactive Metabolites (promoted by HPGD)
- PGE2 leads to HSD11B1 (dashed line)
- PGE2 leads to Inactive Metabolites (promoted by HPGD)
- HSD11B1 leads to Cortisol
- PGF2a + Calcium leads to HSD11B1 (dashed line)
- PGF2a leads to Inactive Metabolites (promoted by HPGD)
- S100A10 leads to (ANXA5, ANXA8, ANXA4, ANXA3, ANXA1, ANXA6 (CCDC69), ANXA2)
- (ANXA5, ANXA8, ANXA4, ANXA3, ANXA1, ANXA6 (CCDC69), ANXA2) leads to prolactin release (dashed line)
- (ANXA5, ANXA8, ANXA4, ANXA3, ANXA1, ANXA6 (CCDC69), ANXA2) leads to S100A6
- prolactin release leads to PRL
- S100A6 leads to prolactin release
- PGD2 leads to PTGDR
- PGE2 leads to PTGER1
- PGE2 leads to PTGER2
- PGE2 leads to PTGER3
- PGE2 leads to PTGER4
- (PTGER4, PTGFR, PTGER2, PTGER1, PTGDR, PTGIR, PTGER3, TBXA2R) leads to [Gq signaling pathway]
- (MITF, PPARG, PPARGC1A, PPARGC1B, SOX9) leads to (PTGIS, PTGDS, TBXAS1, HPGDS, PTGES, AKR1B1, AKR1C3, CBR1, AKR1C1, AKR1C2)
- PGF2a leads to PTGFR
- PTGFRN inhibits PTGFR
- PGI2 leads to PTGIR
- TXA2 leads to TBXA2R
- CYP11A1 leads to Progesterone
- Progesterone leads to HPGD
- Progesterone is converted to 20-dihydroprogesterone (catalysed by AKR1C1)
- Cortisol inhibits HPGD (dashed line)
- Cortisol leads to Cortisone + HSD11B2
- Cortisone leads to Cortisol (promoted by HSD11B1)

Also drawn, without a connecting line: ABCC4

Members (46): CYP11A1, ANXA5, EDNRB, PTGER4, S100A10, S100A6, PTGFR, PTGIS, PTGER2, PTGER1, HPGD, PTGS2, PRL, ANXA8, PLA2G4A, ANXA4, SCGB1A1, PTGDS, EDN1, ANXA3, HSD11B1, ANXA1, PTGDR, PTGIR, HSD11B2, PTGS1, CCDC69, EDNRA, TBXAS1, PTGER3, ANXA2, ABCC4, HPGDS, MITF, PTGES, PPARG, PPARGC1A, PPARGC1B, SOX9, AKR1B1, AKR1C3, CBR1, AKR1C1, AKR1C2, TBXA2R, PTGFRN

Compounds: Cortisone (CHEBI:16962), PGF2a (HMDB0001139), Calcium (HMDB0000464), Arachidonic Acid (CAS 506-32-1), Cortisol (Wikidata Q190875), PGE2 (HMDB0003175), PGI2 (HMDB0001335), Cell Membrane Phospholipids (CHEBI:16247), TXA2 (HMDB0001452), Prostaglandin H2 (CAS 745-65-3), Progesterone (CAS 57-83-0), PGD2 (KEGG Compound C00696), 20-dihydroprogesterone (CHEBI:36728)

Pathway name: Prostaglandin synthesis and regulation
Organism: Pan troglodytes. WikiPathways WP98.
This pathway was inferred from Homo sapiens pathway WP98.gpml (WP98_r138847) with a 100.0% conversion rate.
Classified as: prostaglandin biosynthetic pathway; classic metabolic pathway; prostaglandin metabolic pathway

A prostaglandin is any member of a group of lipid compounds that are derived enzymatically from fatty acids and have important functions in the animal body. Every prostaglandin contains 20 carbon atoms, including a 5-carbon ring. They are mediators and have a variety of strong physiological effects, such as regulating the contraction and relaxation of smooth muscle tissue.[1] Prostaglandins are not hormones, but autocrine or paracrine, which are locally acting messenger molecules. They differ from hormones in that they are not produced at a discrete site but in many places throughout the human body. Also, their target cells are present in the immediate vicinity of the site of their secretion (of which there are many).
The prostaglandins, together with the thromboxanes and prostacyclins, form the prostanoid class of fatty acid derivatives, a subclass of eicosanoids.
Adapted from Gross, G et al. 2000, Society for Gynecologic Investigation; 7:88-95.

Description adapted from Wikipedia.

Proteins on this pathway have targeted assays available via the CPTAC Assay Portal.

Linked pathways: Gq signaling pathway
Diagram labels: Cytoplasm; PG Synthases; Regulation of PG synthases
Notes on components:
- S100A10: PMID: 12962548 relationship with Annexin 2
- SCGB1A1: PMID: 7615804, PMID: 3292559
- EDN1: PMID: 1474344
Literature for components:
- ABCC4: PMID 12835412
- HPGDS: PMID 11672424
- MITF: PMID 15375155
- PPARG: PMID 23568971
- PPARGC1A: PMID 23568971
- PPARGC1B: PMID 23568971
- SOX9: PMID 17277314
- AKR1B1: PMID 20943776
- AKR1C3: PMID 9792917
- AKR1C1: PMID 22014308
- AKR1C2: PMID 18508192
- PTGFRN: PMID 11087758
References:
- Bresson E et al. (2011) The human aldose reductase AKR1B1 qualifies as the primary prostaglandin F synthase in the endometrium. J Clin Endocrinol Metab. PMID 20943776
- Morii E et al. (2004) MITF is necessary for generation of prostaglandin D2 in mouse mast cells. J Biol Chem. PMID 15375155
- Wilhelm D et al. (2007) SOX9 regulates prostaglandin D synthase gene transcription in vivo to ensure testis development. J Biol Chem. PMID 17277314
- Reid G et al. (2003) The human multidrug resistance protein MRP4 functions as a prostaglandin efflux transporter and is inhibited by nonsteroidal antiinflammatory drugs. Proc Natl Acad Sci U S A. PMID 12835412
- Wang S et al. (2008) AKR1C2 and AKR1C3 mediated prostaglandin D2 metabolism augments the PI3K/Akt proliferative signaling pathway in human prostate cancer cells. Mol Cell Endocrinol. PMID 18508192
- Jowsey IR et al. (2001) Mammalian class Sigma glutathione S-transferases: catalytic properties and tissue-specific expression of human and rat GSH-dependent prostaglandin D2 synthases. Biochem J. PMID 11672424
- Bogacka I et al. (2013) In vitro effect of peroxisome proliferator activated receptor (PPAR) ligands on prostaglandin E2 synthesis and secretion by porcine endometrium during the estrous cycle and early pregnancy. J Physiol Pharmacol. PMID 23568971
- Gross G et al. (2000) Gene knockout mice in the study of parturition. J Soc Gynecol Investig. PMID 10785607
- Seo KS et al. (2011) Expression of aldo-keto reductase family 1 member C1 (AKR1C1) gene in porcine ovary and uterine endometrium during the estrous cycle and pregnancy. Reprod Biol Endocrinol. PMID 22014308
- Stipp CS et al. (2001) FPRP, a major, highly stoichiometric, highly specific CD81- and CD9-associated protein. J Biol Chem. PMID 11087758
- Matsuura K et al. (1998) Identification of a principal mRNA species for human 3alpha-hydroxysteroid dehydrogenase isoform (AKR1C3) that exhibits high prostaglandin D2 11-ketoreductase activity. J Biochem. PMID 9792917